# External stimuli response > light > UV-A/blue light > PLP-mediated photoperception

Organism: Spirodela polyrhiza
Source: MapMan bin assignment (MapMan store resource 545)

External stimuli response > light > UV-A/blue light > PLP-mediated photoperception > photoreceptor (PLP) (1):
- spipo21g0020500

Identifier: 26.1.2.4
Parent bin: External stimuli response > light > UV-A/blue light
Child terms with annotated genes: External stimuli response > light > UV-A/blue light > PLP-mediated photoperception > photoreceptor (PLP) (1)
